Metabolic network seed_Seed227377_1 of Coxiella burnetii (strain RSA 493 / Nine Mile phase I): one group of reactions.

- L-ornithine ammonia-lyase (cyclizing; L-proline-forming) (rxn00471): L-ornithine => L-proline + NH4(+) [cytoplasm]. Genes: peg.1652
- L-Aspartate-4-semialdehyde hydro-lyase (adding pyruvate and cyclizing) (rxn01644): pyruvate + L-aspartate 4-semialdehyde => H(+) + (S)-2,3-dihydrodipicolinate + 2 H2O [cytoplasm]. Genes: peg.1161
- L-serine ammonia-lyase (rxn00165): L-serine => pyruvate + NH4(+) [cytoplasm]. Genes: peg.184
- 1-(5'-Phosphoribosyl)-5-amino-4-(N-succinocarboxamide)-imidazole AMP-lyase (rxn03136): 5-amino-1-(5-phospho-beta-D-ribosyl)imidazole-4-carboxamide + fumarate <=> (2S)-2-[5-amino-1-(5-phospho-beta-D-ribosyl)imidazole-4-carboxamido]succinate [cytoplasm]. Genes: peg.788
- N6-(1,2-dicarboxyethyl)AMP AMP-lyase (fumarate-forming) (rxn00800): N6-(1,2-Dicarboxyethyl)-AMP <=> AMP + 4 H(+) + fumarate [cytoplasm]. Genes: peg.788

Group: Lyases: carbon-nitrogen lyases (EC 4.3)
